Polyketide sugar unit biosynthesis - Paenibacillus lutimineralis
KEGG pathway plut00523
Organism: Paenibacillus lutimineralis (Prokaryotes > Bacteria > Bacilli > Paenibacillus)
The steps and any description are KEGG's general ones. This genome's genes are matched to them by orthology.
Class: Metabolism > Metabolism of terpenoids and polyketides

dTDP-L-Rha biosynthesis, Glc-1P => dTDP-L-Rha (module M00793, complete in this genome)
1) D-Glucose 1-phosphate => dTDP-glucose. dTTP + D-Glucose 1-phosphate <=> Diphosphate + dTDP-glucose (R02328, EC 2.7.7.24). Catalysed by glucose-1-phosphate thymidylyltransferase: EI981_23500, EI981_25800.
2) dTDP-glucose => dTDP-4-oxo-6-deoxy-D-glucose. dTDP-glucose <=> dTDP-4-oxo-6-deoxy-D-glucose + H2O (R06513, EC 4.2.1.46). Catalysed by dTDP-glucose 4,6-dehydratase: rfbB (EI981_25790).
3) dTDP-4-oxo-6-deoxy-D-glucose <=> dTDP-4-dehydro-beta-L-rhamnose (R06514, EC 5.1.3.13). Catalysed by dTDP-4-dehydrorhamnose 3,5-epimerase: rfbC (EI981_25795).
4) dTDP-4-dehydro-beta-L-rhamnose => dTDP-L-rhamnose. dTDP-L-rhamnose + NADP+ <=> dTDP-4-dehydro-beta-L-rhamnose + NADPH + H+ (R02777, EC 1.1.1.133). Catalysed by dTDP-4-dehydrorhamnose reductase: rfbD (EI981_25785), EI981_26230.

Compounds on the reference map, across all species
D-Glucose 1-phosphate; dTDP-4-dehydro-beta-L-rhamnose; dTDP-glucose; dTDP-6-deoxy-beta-L-talose; dTDP-L-rhamnose; dTDP-4-amino-4,6-dideoxy-D-glucose; dTDP-D-glucuronate; dTDP-3,4-dioxo-2,6-dideoxy-D-glucose; dTDP-D-fucose; dTDP-4-dimethylamino-4,6-dideoxy-5-C-methyl-D-allose; dTDP-4-oxo-5-C-methyl-L-rhamnose; dTDP-4-amino-4,6-dideoxy-5-C-methyl-D-allose; dTDP-4-oxo-6-deoxy-D-glucose; dTDP-3-oxo-6-deoxy-D-glucose; dTDP-3-oxo-4,6-dideoxy-D-glucose; dTDP-3-amino-3,4,6-trideoxy-D-glucose; dTDP-D-desosamine; dTDP-6-deoxy-D-allose; dTDP-3-methyl-4-oxo-2,6-dideoxy-L-allose; dTDP-L-mycarose; Maltol; dTDP-L-megosamine; dTDP-L-olivose; dTDP-L-oleandrose; dTDP-4-oxo-2,6-dideoxy-D-glucose; dTDP-3-amino-3,6-dideoxy-D-glucose; dTDP-4-oxo-6-deoxy-D-allose; dTDP-4-oxo-2,6-dideoxy-L-mannose; dTDP-4-oxo-2,6-dideoxy-D-allose; dTDP-D-mycaminose; dTDP-3-amino-2,3,6-trideoxy-4-keto-D-glucose; dTDP-5-dimethyl-L-lyxose; dTDP-3-oxo-2,6-dideoxy-D-glucose; dTDP-2,6-dideoxy-D-kanosamine; dTDP-D-angolosamine; dTDP-4-oxo-2,3,6-trideoxy-D-glucose; dTDP-4-amino-2,3,4,6-tetradeoxy-D-glucose; dTDP-D-forosamine; dTDP-3-methyl-4-oxo-2,6-dideoxy-D-glucose; dTDP-3-amino-3,6-dideoxy-alpha-D-galactopyranose; dTDP-3-dimethylamino-3,6-dideoxy-alpha-D-galactopyranose; dTDP-3-dehydro-6-deoxy-alpha-D-galactopyranose; dTDP-3-acetamido-3,6-dideoxy-alpha-D-galactopyranose; dTDP-alpha-D-fucofuranose; dTDP-3-O-methyl-4-oxo-2,6-dideoxy-L-mannose; dTDP-3-N,N-dimethylamino-2,3,6-trideoxy-4-keto-D-glucose; dTDP-3-N,N-dimethylamino-4-oxo-2,3,6-trideoxy-L-allose; dTDP-4-hydroxyamino-4,6-dideoxy-alpha-D-glucose; dTDP-4-deoxy-4-thio-alpha-D-digitoxose; dTDP-3-O-methyl-beta-L-rhamnose; dTDP-4-oxo-alpha-D-xylose; dTDP-4-oxo-2-deoxy-alpha-D-pentos-2-ene; dTDP-4-oxo-2-deoxy-beta-L-xylose; dTDP-4-amino-2,4-dideoxy-beta-L-xylose; dTDP-4-methylamino-2,4-dideoxy-beta-L-xylose; dTDP-4-ethylamino-3-O-methyl-2,4-dideoxy-L-threo-pentopyranose; dTDP-3-methyl-4-oxo-alpha-D-ribopyranose; dTDP-madurosamine

Modules complete in this genome
  dTDP-L-Rha biosynthesis, Glc-1P => dTDP-L-Rha (M00793)

Related pathways
  Novobiocin biosynthesis; Amino sugar and nucleotide sugar metabolism; Streptomycin biosynthesis
